Lipopolysaccharide biosynthesis in Motilimonas pumila

Class: Bacterial outer membrane biogenesis. Proteins placed by automatic annotation (unreviewed entries).

Member: 3-deoxy-8-phosphooctulonate synthase (EC 2.5.1.55). Genes: kdsA (D1Z90_00270, A0A418YJS5)
  D-arabinose 5-phosphate + phosphoenolpyruvate + H2O = 3-deoxy-alpha-D-manno-2-octulosonate-8-phosphate + phosphate [RHEA:14053]
Member: Kdo2-lipid IVA acyltransferase (EC 2.3.1.241). Genes: lpxL (D1Z90_17255, A0A418YAY2)
  an alpha-Kdo-(2->4)-alpha-Kdo-(2->6)-lipid IVA + a fatty acyl-[ACP] = an alpha-Kdo-(2->4)-alpha-Kdo-(2->6)-(acyl)-lipid IVA + holo-[ACP] [RHEA:69396]
Member: acyl-Kdo2-lipid IVA acyltransferase (EC 2.3.1.243). Genes: msbB (D1Z90_06170, A0A418YHH7)
  an alpha-Kdo-(2->4)-alpha-Kdo-(2->6)-(acyl)-lipid IVA + a fatty acyl-[ACP] = an alpha-Kdo-(2->4)-alpha-Kdo-(2->6)-lipid A + holo-[ACP] [RHEA:69400]
